One subsystem of KBase model GCF_001017435.1, a genome-scale metabolic model of Caldimonas brevitalea: 11 reactions and 11 genes.
The model file names no subsystems; reactions are grouped by the subsystem or pathway that their identifiers have in BiGG, VMH, KEGG or MetaCyc, so a group may be only a fragment of its pathway.

reaction | equation | compartment | EC | gene rule | PMID
2-Methyl-3-oxopropanoate:NAD+ oxidoreductase (CoA-propanoylating) | NAD + CoA + 3-Oxo-2-methylpropanoate <-> NADH + CO2 + Propionyl-CoA | cytosol | 1.2.1.27 | AAW51_RS25695 | -
propanoyl-CoA:oxaloacetate C-propanoyltransferase (thioester-hydrolysing, 1-carboxyethyl-forming) | H2O + Oxaloacetate + Propionyl-CoA -> CoA + H+ + 2-Methylcitrate | cytosol | 2.3.3.5, 4.1.3.31 | AAW51_RS17235 | -
2-Hydroxybutane-1,2,3-tricarboxylate hydro-lyase | 2-Methylcitrate <-> H2O + cis-2-Methylaconitate | cytosol | 4.2.1.79 | AAW51_RS17230 | -
propanoyl-CoA:phosphate propanoyltransferase | Phosphate + Propionyl-CoA <-> CoA + Propionyl phosphate | cytosol | 2.3.1.-, 2.3.1.222, 2.3.1.8 | AAW51_RS13135 | -
ATP:propanoate phosphotransferase | ATP + Propionate <-> ADP + Propionyl phosphate | cytosol | 2.7.2.1, 2.7.2.15 | AAW51_RS13130 | -
Propanoate:CoA ligase (ADP-forming) | ATP + CoA + Propionate <-> ADP + Phosphate + Propionyl-CoA | cytosol | 6.2.1.13 | AAW51_RS11315 and AAW51_RS08580 | -
(2S,3R)-3-hydroxybutane-1,2,3-tricarboxylate pyruvate-lyase (succinate-forming) | Methylisocitrate <-> Pyruvate + Succinate | cytosol | 4.1.3.30 | AAW51_RS17240 | -
glycerone-phosphate phosphate-lyase (methylglyoxal-forming) | Glycerone-phosphate -> Phosphate + 2-Oxopropanal | cytosol | 4.2.3.3 | AAW51_RS24490 | -
ATP:propanoate adenylyltransferase | PPi + Propionyladenylate -> ATP + Propionate | cytosol | 6.2.1.1, 6.2.1.17 | AAW51_RS08580 | -
Propionyladenylate:CoA propionyltransferase | CoA + Propionyladenylate -> AMP + H+ + Propionyl-CoA | cytosol | 6.2.1.1, 6.2.1.17 | AAW51_RS08580 | -
Acetoacetyl-CoA:acetate CoA-transferase | Acetate + Acetoacetyl-CoA <-> Acetyl-CoA + Acetoacetate | cytosol | 2.8.3.-, 2.8.3.8 | AAW51_RS04375 and AAW51_RS23585 | -

Genes: AAW51_RS25695, AAW51_RS17235, AAW51_RS17240, AAW51_RS24490, AAW51_RS13135, AAW51_RS08580, AAW51_RS11315, AAW51_RS17230, AAW51_RS13130, AAW51_RS04375, AAW51_RS23585

Subsystem: Propanoate metabolism